Organism: Triticum aestivum

Inferred computationally, by protein orthology, from the curated rice pathway; names of forms and residue numbers follow that pathway's proteins.

Steps:

Step 1. Expression of ARF3
Outputs: Homologues of ARF3
Compartment: nucleoplasm
Where:
  Homologues of ARF3 = any of LOC123062082, TraesCS3D02G292100, LOC123070807

Genes (3): LOC123062082, LOC123070807, TraesCS3D02G292100

These steps make up the pathway: Lateral root emergence
Plant Reactome R-TAE-9675304; GO: lateral root development (GO:0048527)

Part of: Lateral root development